Clusters of the STRING functional association network
Organism: Nicotiana tabacum
Each line gives the genes, then the name.

LOC107764793, LOC107768864, LOC107772274, LOC107774620, LOC107781645, LOC107781652, LOC107792615, LOC107797011, LOC107802114, LOC107802115, LOC107803267, LOC107805893, LOC107810086, LOC107823304, LOC107826867, LOC107830912, LOC107831994 -> Mixed, incl. L10-interacting MYB domain-containing protein, and LysM domain
LOC107764793, LOC107772274, LOC107774620, LOC107781645, LOC107781652, LOC107792615, LOC107797011, LOC107803267, LOC107810086, LOC107826867, LOC107830912 -> Mixed, incl. L10-interacting MYB domain-containing protein, and Plant protein of unknown function (DUF868)
LOC107772274, LOC107781645, LOC107781652, LOC107792615, LOC107803267, LOC107826867 -> Mixed, incl. L10-interacting MYB domain-containing protein, and Plant protein of unknown function (DUF868)
LOC107764793, LOC107774620, LOC107797011, LOC107810086, LOC107830912 -> Mixed, incl. L10-interacting MYB domain-containing protein, and Plant protein of unknown function (DUF868)
LOC107760788, LOC107774107, LOC107796348, LOC107830350, LOC107831488 -> Mixed, incl. Domain of unknown function (DUF3475), and Basic helix-loop-helix (bHLH) transcription factors ALC-like, plant
LOC107761711, LOC107765952, LOC107773737, LOC107777375, LOC107806971 -> Mixed, incl. Phosphorelay sensor kinase activity, and FBD domain
LOC107767856, LOC107779922, LOC107788368, LOC107794363, LOC107814920, LOC107819448 -> Mixed, incl. Disordered region downstream of MFMR, and Protein EMSY-LIKE, plant
LOC107781011, LOC107790712, LOC107799578, LOC107807702, LOC107817850 -> PIN domain, and WH2 domain
LOC107760960, LOC107763675, LOC107763928, LOC107764729, LOC107786661, LOC107791720, LOC107798134, LOC107802347, LOC107805498, LOC107808326, LOC107809009, LOC107810969, LOC107811804, LOC107817225, LOC107820988, LOC107828027 -> Mixed, incl. SUZ domain, and Zinc finger protein MBS1/2-like
LOC107760960, LOC107763928, LOC107764729, LOC107791720, LOC107798134, LOC107802347, LOC107805498, LOC107808326, LOC107809009, LOC107817225, LOC107828027 -> Mixed, incl. SUZ domain, and Early nodulin 93 ENOD93 protein
LOC107764729, LOC107791720, LOC107798134, LOC107805498, LOC107817225 -> SUZ domain, and Early nodulin 93 ENOD93 protein
LOC107764118, LOC107767409, LOC107770639, LOC107773077, LOC107775501, LOC107776873, LOC107779926, LOC107785745, LOC107786885, LOC107788929, LOC107794625, LOC107796832, LOC107800050, LOC107811108, LOC107813638, LOC107816393, LOC107818256, LOC107820523, LOC107823694, LOC107826502, LOC107830134, LOC107830834, LOC107832176, LOC107832732 -> Mostly uncharacterized, incl. Morc, S5 domain 2-like, and Fantastic Four meristem regulator
LOC107764118, LOC107767409, LOC107770639, LOC107773077, LOC107775501, LOC107776873, LOC107779926, LOC107786885, LOC107788929, LOC107794625, LOC107796832, LOC107811108, LOC107813638, LOC107816393, LOC107818256, LOC107820523, LOC107830134, LOC107830834, LOC107832732 -> Mixed, incl. Morc, S5 domain 2-like, and Fantastic Four meristem regulator
LOC107764118, LOC107767409, LOC107770639, LOC107775501, LOC107776873, LOC107786885, LOC107788929, LOC107794625, LOC107796832, LOC107816393, LOC107820523, LOC107830834, LOC107832732 -> Mixed, incl. Morc, S5 domain 2-like, and Fantastic Four meristem regulator
LOC107764118, LOC107775501, LOC107776873, LOC107786885, LOC107794625, LOC107816393 -> Mixed, incl. Fantastic Four meristem regulator, and FBD
LOC107773077, LOC107811108, LOC107813638, LOC107818256, LOC107830134 -> Mixed, incl. Chloroplast RNA modification, and DYW family of nucleic acid deaminases
LOC107760475, LOC107761006, LOC107762231, LOC107762558, LOC107764309, LOC107767543, LOC107767995, LOC107771716, LOC107774098, LOC107777391, LOC107778448, LOC107780013, LOC107783301, LOC107785558, LOC107791294, LOC107792768, LOC107793656, LOC107796749, LOC107799311, LOC107800969, LOC107802497, LOC107802601, LOC107803270, LOC107805745, LOC107806849, LOC107810719, LOC107813101, LOC107816189, LOC107818706, LOC107820516, LOC107821698, LOC107826783, LOC107827327, LOC107827594, LOC107829074, LOC107830617, LOC107831025 -> Mostly uncharacterized, incl. Protein SOSEKI, magnoliopsida, and Transcription repressor OFP17
LOC107760475, LOC107761006, LOC107762558, LOC107764309, LOC107767543, LOC107767995, LOC107777391, LOC107778448, LOC107780013, LOC107783301, LOC107785558, LOC107799311, LOC107800969, LOC107802497, LOC107802601, LOC107805745, LOC107806849, LOC107810719, LOC107813101, LOC107816189, LOC107818706, LOC107820516, LOC107821698, LOC107826783, LOC107827594, LOC107830617, LOC107831025 -> Mixed, incl. Protein SOSEKI, magnoliopsida, and Transcription repressor OFP17
LOC107761006, LOC107762558, LOC107764309, LOC107767543, LOC107767995, LOC107777391, LOC107778448, LOC107780013, LOC107802497, LOC107802601, LOC107805745, LOC107806849, LOC107813101, LOC107816189, LOC107818706, LOC107820516, LOC107821698, LOC107827594, LOC107831025 -> Mixed, incl. Transcription repressor OFP17, and Protein SOSEKI, magnoliopsida
LOC107761006, LOC107762558, LOC107764309, LOC107767543, LOC107777391, LOC107778448, LOC107780013, LOC107802601, LOC107805745, LOC107813101, LOC107818706, LOC107820516 -> Mixed, incl. Transcription repressor OFP17, and Protein SOSEKI, magnoliopsida
LOC107762558, LOC107767543, LOC107777391, LOC107802601, LOC107805745, LOC107818706 -> Mixed, incl. Transcription repressor OFP17, and AWPM-19-like family
LOC107767995, LOC107806849, LOC107816189, LOC107827594, LOC107831025 -> Mixed, incl. Transcription repressor OFP17, and AWPM-19-like family
LOC107760475, LOC107785558, LOC107799311, LOC107800969, LOC107810719, LOC107830617 -> Mixed, incl. Nucleoporin protein Ndc1-Nup, and S-locus-specific glycoprotein/EP1
LOC107762231, LOC107774098, LOC107793656, LOC107803270, LOC107829074 -> Uncharacterized
LOC107764916, LOC107769628, LOC107774684, LOC107775223, LOC107776842, LOC107782675, LOC107783293, LOC107783888, LOC107785778, LOC107787668, LOC107793650, LOC107795851, LOC107800173, LOC107806476, LOC107813757, LOC107814555, LOC107814921, LOC107815068, LOC107818465, LOC107819018, LOC107825629, LOC107832810 -> Mixed, incl. Protein effector of transcription, and Haem oxygenase HugZ-like superfamily
LOC107774684, LOC107776842, LOC107782675, LOC107783293, LOC107785778, LOC107787668, LOC107793650, LOC107795851, LOC107806476, LOC107814921, LOC107815068, LOC107818465, LOC107832810 -> Mixed, incl. Protein effector of transcription, and Haem oxygenase HugZ-like superfamily
LOC107783293, LOC107785778, LOC107814921, LOC107818465, LOC107832810 -> Mixed, incl. Protein effector of transcription, and Haem oxygenase HugZ-like superfamily
LOC107774684, LOC107776842, LOC107782675, LOC107787668, LOC107793650, LOC107815068 -> Mixed, incl. Protein effector of transcription, and Haem oxygenase HugZ-like superfamily
LOC107769628, LOC107800173, LOC107813757, LOC107814555, LOC107825629 -> Mixed, incl. deSUMOylase activity
LOC107783128, LOC107791341, LOC107803123, LOC107831720, LOC107832154 -> Large ribosomal RNA subunit accumulation protein YceD
LOC107775900, LOC107786553, LOC107787974, LOC107788521, LOC107796711, LOC107812248 -> Mixed, incl. Protein of unknown function (DUF3082), and YchF, N-terminal
LOC107760517, LOC107770463, LOC107773918, LOC107774802, LOC107820373, LOC107825009 -> Mixed, incl. Folate receptor family, and Protein of unknown function (DUF1997)
LOC107760323, LOC107763972, LOC107767111, LOC107767420, LOC107774844, LOC107776187, LOC107777791, LOC107779069, LOC107779820, LOC107785431, LOC107789236, LOC107790462, LOC107790522, LOC107792370, LOC107794728, LOC107796170, LOC107797784, LOC107806127, LOC107808811, LOC107814108, LOC107821822, LOC107827821, LOC107828013, LOC107831644, LOC107832015 -> Mixed, incl. Protein BRANCHLESS TRICHOME-like, and Carpel morphogenesis
LOC107767420, LOC107774844, LOC107776187, LOC107779820, LOC107785431, LOC107789236, LOC107790462, LOC107790522, LOC107792370, LOC107794728, LOC107797784, LOC107806127, LOC107814108, LOC107821822, LOC107832015 -> Mixed, incl. Protein BRANCHLESS TRICHOME-like, and F-box domain containing protein At5g39450-like
LOC107767420, LOC107776187, LOC107785431, LOC107790462, LOC107797784, LOC107806127 -> Mixed, incl. F-box domain containing protein At5g39450-like, and Protein BRANCHLESS TRICHOME-like
LOC107774844, LOC107790522, LOC107792370, LOC107794728, LOC107821822 -> Mixed, incl. Uncharacterized protein At5g23160-like, and Protein kinase C conserved region 1 (C1) domains (Cysteine-rich domains)
LOC107763972, LOC107767111, LOC107796170, LOC107808811, LOC107827821 -> Carpel morphogenesis, and Zinc finger protein JAGGED/STAMENLESS 1-like
LOC107777920, LOC107778812, LOC107785241, LOC107796666, LOC107798773, LOC107801197, LOC107809862, LOC107811198, LOC107827056, LOC107829694, LOC107832807 -> Mixed, incl. SecE/Sec61-gamma subunits of protein translocation complex, and Carbohydrate:proton symporter activity
LOC107778812, LOC107785241, LOC107798773, LOC107811198, LOC107827056, LOC107832807 -> SecE/Sec61-gamma subunits of protein translocation complex, and Chaperone binding
LOC107784247, LOC107789110, LOC107791456, LOC107799791, LOC107800128, LOC107803317, LOC107803593, LOC107805335, LOC107809158, LOC107810975, LOC107814432, LOC107819597, LOC107819975, LOC107829158 -> Mixed, incl. PHIP1, RNA recognition motif 1, and Aminopeptidase P, N-terminal
